Pathway: Sphingolipid metabolism - Lysobacter soli
KEGG pathway lsol00600
Organism: Lysobacter soli (Prokaryotes > Bacteria > other Gammaproteobacteria > Lysobacter)
Derived from the reference map by orthology, which does not show that the pathway is active here.
Class: Metabolism > Lipid metabolism

Reactions:
  Lactosylceramide => Glucosylceramide. Lactosylceramide + H2O <=> Glucosylceramide + D-Galactose (R03355, EC 3.2.1.23). Catalysed by beta-galactosidase: GOY17_02775.
  Gangliotriaosylceramide-II3 sulfate => Lactosylceramide sulfate. Gangliotriaosylceramide-II3 sulfate + H2O <=> Lactosylceramide sulfate + N-Acetyl-D-galactosamine (R12963, EC 3.2.1.52). Catalysed by hexosaminidase: GOY17_00800.
  Globoside => alpha-D-Galactosyl-(1->4)-beta-D-galactosyl-(1->4)-beta-D-glucosyl-(1<->1)-ceramide. alpha-D-Galactosyl-(1->4)-beta-D-galactosyl-(1->4)-beta-D-glucosyl-(1<->1)-ceramide + N-Acetyl-D-galactosamine <=> Globoside + H2O (R04184, EC 3.2.1.52). Catalysed by hexosaminidase: GOY17_00800.
  N-Acetyl-D-galactosaminyl-(N-acetylneuraminyl)-D-galactosyl-D-glucosylceramide => GM3. N-Acetyl-D-galactosaminyl-(N-acetylneuraminyl)-D-galactosyl-D-glucosylceramide + H2O <=> GM3 + N-Acetyl-D-galactosamine (R04586, EC 3.2.1.52). Catalysed by hexosaminidase: GOY17_00800.
  GA2 => Lactosylceramide. GA2 + H2O <=> Lactosylceramide + N-Acetyl-D-galactosamine (R03492, EC 3.2.1.52). Catalysed by hexosaminidase: GOY17_00800.
